Pathway: Notch signaling pathway - Petromyzon marinus (sea lamprey)
KEGG pathway pmrn04330
Organism: Petromyzon marinus (sea lamprey) (Eukaryotes > Animals > other Vertebrates > Jawless fishes)
Projected from a reference pathway through KEGG orthologs, so not all of it need apply to this organism.
Class: Environmental Information Processing > Signal transduction

The Notch signaling pathway is an evolutionarily conserved, intercellular signaling mechanism essential for proper embryonic development in all metazoan organisms in the Animal kingdom. The Notch proteins (Notch1-Notch4 in vertebrates) are single-pass receptors that are activated by the Delta (or Delta-like) and Jagged/Serrate families of membrane-bound ligands. They are transported to the plasma membrane as cleaved, but otherwise intact polypeptides. Interaction with ligand leads to two additional proteolytic cleavages that liberate the Notch intracellular domain (NICD) from the plasma membrane. The NICD translocates to the nucleus, where it forms a complex with the DNA binding protein CSL, displacing a histone deacetylase (HDAc)-co-repressor (CoR) complex from CSL. Components of an activation complex, such as MAML1 and histone acetyltransferases (HATs), are recruited to the NICD-CSL complex, leading to the transcriptional activation of Notch target genes.

## Interactions and regulation (reference wiring, genes placed by orthology)
KAT2B/116951439 [EP300] activates RBPJ/116957803 [RBPSUH].
RBPJ/116957803 [RBPSUH] induces expression of HES1, 116941723 [HEY] and NRARP/116953264 [NRARP].
RBPJ/116957803 [RBPSUH] binds SNW1.
The complex of 116941742 [HDAC1_2] + CTBP1/116958794 [CTBP] inhibits RBPJ/116957803 [RBPSUH].
HES1 inhibits RBPJ/116957803 [RBPSUH].
The complex of 116941742 [HDAC1_2] + 116941981 [GRO] inhibits RBPJ/116957803 [RBPSUH].
The complex of 116941742 [HDAC1_2] + CIRSR + 116939188 [NCOR2] inhibits RBPJ/116957803 [RBPSUH].
NRARP/116953264 [NRARP] inhibits RBPJ/116957803 [RBPSUH].
ATXN1 inhibits RBPJ/116957803 [RBPSUH].

## Genes
DVL3 (116946923): segment polarity protein dishevelled [K02353]
116950553: segment polarity protein dishevelled [K02353]
CTBP1 (116940724): C-terminal-binding protein 1 isoform X1 [K04496; EC 1.1.1.428]
116958794: C-terminal-binding protein 1-like isoform X1 [K04496; EC 1.1.1.428]
116941981: transducin-like enhancer protein 4 isoform X1 [K04497]
116951439: CREB-binding protein-like isoform X1 [K04498; EC 2.3.1.48]
116939377: presenilin 2 [K04522; EC 3.4.23.-]
116937575: beta-1,3-N-acetylglucosaminyltransferase radical fringe-like [K05948; EC 2.4.1.222]
116955103: beta-1,3-N-acetylglucosaminyltransferase radical fringe-like [K05948; EC 2.4.1.222]
116956645: beta-1,3-N-acetylglucosaminyltransferase radical fringe-like [K05948; EC 2.4.1.222]
116957803: recombining binding protein suppressor of hairless [K06053]
RBPJ (116958353): recombining binding protein suppressor of hairless [K06053]
HES1 (116946941): transcription factor HES-1 [K06054]
116939787: numb-like protein isoform X1 [K06057]
116943171: protein numb homolog isoform X1 [K06057]
116947109: numb-like protein [K06057]
116948397: numb-like protein [K06057]
116938604: E3 ubiquitin-protein ligase DTX3L-like [K06058; EC 2.3.2.27]
116938613: E3 ubiquitin-protein ligase DTX3L-like [K06058; EC 2.3.2.27]
116938614: probable E3 ubiquitin-protein ligase DTX3 [K06058; EC 2.3.2.27]
DTX1 (116939159): E3 ubiquitin-protein ligase DTX1 isoform X1 [K06058; EC 2.3.2.27]
116950160: E3 ubiquitin-protein ligase DTX1-like isoform X1 [K06058; EC 2.3.2.27]
116942526: disintegrin and metalloproteinase domain-containing protein 17-like isoform X1 [K06059; EC 3.4.24.86]
ADAM17 (116951388): disintegrin and metalloproteinase domain-containing protein 17 [K06059; EC 3.4.24.86]
KAT2B (116943971): histone acetyltransferase KAT2B isoform X1 [K06062; EC 2.3.1.48]
SNW1 (116947332): SNW domain-containing protein 1 [K06063]
116939188: nuclear receptor co-repressor 2 [K06065]
CIRSR (116948715): CBF1 interacting corepressor [K06066]
116941742: histone deacetylase 1 [K06067; EC 3.5.1.98]
PSENEN (116948151): presenilin enhancer 2 [K06170]
NCSTN (116955924): nicastrin [K06171]
116941723: hairy/enhancer-of-split related with YRPW motif protein 1-like [K09091]
ATXN1 (116954079): ataxin-1 [K23616]
NRARP (116944909): Notch-regulated ankyrin repeat-containing protein [K26480]
116953264: Notch-regulated ankyrin repeat-containing protein [K26480]
